Organism: Pandoraea nosoerga. Proteins placed by automatic annotation (unreviewed entries).

Sub-pathway: S-adenosyl-L-methionine from L-methionine
Step 1 of 1: methionine adenosyltransferase (EC 2.5.1.6). Genes: metK (PNO31109_00599, A0A5E4S825)
  L-methionine + ATP + H2O = S-adenosyl-L-methionine + phosphate + diphosphate [RHEA:21080]

Pathway: S-adenosyl-L-methionine biosynthesis (amino-acid biosynthesis) in Pandoraea nosoerga.
